A KEGG organism pathway
Organism: Flavobacterium pectinovorum (Prokaryotes > Bacteria > Bacteroidota > Flavobacterium)
Genes are placed on KEGG's reference pathway by orthology. The organism may not use every step.

## Reaction sequence 1 (genes listed for only part of it)
1) Hydroxyproline <=> cis-4-Hydroxy-D-proline (R03296, EC 5.1.1.8). Catalysed by 4-hydroxyproline epimerase: Q1W71_03625.
2) cis-4-Hydroxy-D-proline => 1-Pyrroline-4-hydroxy-2-carboxylate. Reaction R11428. No gene is listed for this step.
3) 1-Pyrroline-4-hydroxy-2-carboxylate => 2,5-Dioxopentanoate. 1-Pyrroline-4-hydroxy-2-carboxylate + H2O <=> 2,5-Dioxopentanoate + Ammonia (R02280, EC 3.5.4.22). Catalysed by 1-pyrroline-4-hydroxy-2-carboxylate deaminase: Q1W71_03615.
4) 2,5-Dioxopentanoate => 2-Oxoglutarate. 2,5-Dioxopentanoate + NADP+ + H2O <=> 2-Oxoglutarate + NADPH + H+ (R00264, EC 1.2.1.26). Catalysed by 2,5-dioxopentanoate dehydrogenase: Q1W71_03620.

## Further reactions
L-Arginine <=> D-Arginine (R00567, EC 5.1.1.10). Catalysed by amino-acid racemase: Q1W71_09605.
L-Alanine <=> D-Alanine (R00401, EC 5.1.1.1). Catalysed by Alr-MurF fusion protein: Q1W71_18855.
D-Alanine => D-Alanyl-D-alanine. ATP + 2 D-Alanine <=> ADP + Orthophosphate + D-Alanyl-D-alanine (R01150, EC 6.3.2.4). Catalysed by D-alanine-D-alanine ligase: Q1W71_01140.
L-Aspartate <=> D-Aspartate (R00491, EC 5.1.1.13). Catalysed by aspartate racemase: Q1W71_00540.
L-Glutamine <=> D-Glutamine (R00579, EC 5.1.1.10). Catalysed by amino-acid racemase: Q1W71_09605.
D-Glutamate => UDP-N-acetylmuramoyl-L-alanyl-D-glutamate. ATP + UDP-N-acetylmuramoyl-L-alanine + D-Glutamate <=> ADP + Orthophosphate + UDP-N-acetylmuramoyl-L-alanyl-D-glutamate (R02783, EC 6.3.2.9). Catalysed by UDP-N-acetylmuramoylalanine--D-glutamate ligase: murD (Q1W71_21285).
N-Acetyl-D-glutamate <=> N-Acetyl-L-glutamate (R13097, EC 5.1.1.25). Catalysed by L-Ala-D/L-Glu epimerase / N-acetyl-D-glutamate racemase: Q1W71_23825.
L-Glutamate <=> D-Glutamate (R00260, EC 5.1.1.3). Catalysed by glutamate racemase: murI (Q1W71_20715).
L-Serine <=> D-Serine (R00589, EC 5.1.1.10). Catalysed by amino-acid racemase: Q1W71_09605.
L-Ornithine <=> D-Ornithine (R00672, EC 5.1.1.10). Catalysed by amino-acid racemase: Q1W71_09605.
D-Phenylalanine => Phenylpyruvate. D-Phenylalanine + H2O + Quinone <=> Phenylpyruvate + Ammonia + Hydroquinone (R01374, EC 1.4.5.1). Catalysed by D-amino-acid dehydrogenase: Q1W71_03630.
L-Cysteine <=> D-Cysteine (R00903, EC 5.1.1.10). Catalysed by amino-acid racemase: Q1W71_09605.
LL-2,6-Diaminoheptanedioate <=> meso-2,6-Diaminoheptanedioate (R02735, EC 5.1.1.7). Catalysed by diaminopimelate epimerase: dapF (Q1W71_11535).
meso-2,6-Diaminoheptanedioate => L-Lysine. meso-2,6-Diaminoheptanedioate <=> L-Lysine + CO2 (R00451, EC 4.1.1.20). Catalysed by diaminopimelate decarboxylase: lysA (Q1W71_23785).
L-Lysine <=> D-Lysine (R00460, EC 5.1.1.10). Catalysed by amino-acid racemase: Q1W71_09605.

Name of this pathway: D-Amino acid metabolism - Flavobacterium pectinovorum
KEGG pathway fpec00470
Class: Metabolism > Metabolism of other amino acids
